Vancomycin resistance - Bombella sp. ESL0368
KEGG pathway bob01502
Organism: Bombella sp. ESL0368 (Prokaryotes > Bacteria > Alphaproteobacteria > Bombella)
The steps and any description are KEGG's general ones. This genome's genes are matched to them by orthology.
Class: Human Diseases > Drug resistance: antimicrobial

Vancomycin (VCM) is a glycopeptide antibiotic agent that inhibits the synthesis of peptidolgycan in the production of bacterial cell walls. It is active in most Gram-positive bacteria and acts by binding to the D-Ala-D-Ala C-terminus of pentapeptide, thus blocking the addition of subunits to the peptidoglycan backbone. The resistance to VCM was first described among enterococci in the late 1980s in Europe. Subsequently, vancomycin-resistant enteococci (VRE) have been observed in many countries. The genes encoding resistance are carried on plasmids that can tranfer themselves from cell to cell and on tranponsons that can jump from plamids to the chromosome. Up to now, at least six resistance operon types are characterized, namely VanA, VanB, VanC, VanD, VanE and VanG. The VanA and VanB operons are detected on plasmids or in the chromosome, whereas the rest are found in the chromosome. In addition, Streptomyces, which is non-pathogenic, non-glycopeptide-producing actinomycete, also shows high-level resistance to VCM. In Streptomyces, novel genes (vanK and vanJ) are characterized with no counterparts found in the resistance clusters of pathogenic bacteria. The expression of vancomycin resistance pathway is induced by the VanS-VanR two component system, and D-Ala-D-Lac or D-Ala-D-Ser dipsipeptides are formed in place of D-Ala-D-Ala dipeptide. Thus, VCM cannot bind to pentadepsipeptide[D-Lac] or pentadepsipeptide[D-Ser]. The D-Ala-D-Lac variation shows high levels of resistance to VCM, especially in VanA type, wheras the D-Ala-D-Ser variation shows low levels of resistance. The modified pepidoglycan can interact with cross-linking enzymes (PBPs), thus cell wall is successfully formed.

Genes:
* GN304_05715: D-alanine--D-alanine ligase [K01921; EC 6.3.2.4]
* alr (GN304_04700): alanine racemase [K01775; EC 5.1.1.1]
* murF (GN304_05680): UDP-N-acetylmuramoyl-tripeptide--D-alanyl-D-alanine ligase [K01929; EC 6.3.2.10]
* GN304_05685: phospho-N-acetylmuramoyl-pentapeptide-transferase [K01000; EC 2.7.8.13]
* murG (GN304_05700): undecaprenyldiphospho-muramoylpentapeptide beta-N-acetylglucosaminyltransferase [K02563; EC 2.4.1.227]
